L-citrulline biosynthesis

Organism: Brachypodium distachyon
Source: BrachypodiumCyc table of 20230103 (computationally predicted pathway/genome database)

Reactions in order:
1. L-glutamine + H2O => L-glutamate + ammonia + H+ (EC 3.5.1.38, 3.5.1.2; GLUTAMIN-RXN)
   enzyme: glutamin-(asparagin-)ase, encoded by Bradi1g19080, Bradi1g34070, Bradi1g67700, Bradi2g17192, Bradi2g46670, Bradi1g59870, Bradi1g74300, Bradi2g41480, Bradi3g05360, Bradi3g20590, Bradi2g14730, Bradi2g15810, Bradi2g43640, Bradi2g45390, Bradi4g04870, Bradi1g65540, Bradi2g21050, Bradi2g41675, Bradi4g03827, Bradi4g45010, Bradi1g13490, Bradi3g20890, Bradi5g00860, Bradi5g00891, Bradi1g03260, Bradi1g67240, Bradi5g12580, Bradi4g16830, Bradi4g17046, Bradi4g17052, Bradi5g23667
   enzyme: glutaminase, encoded by Bradi1g72950, Bradi3g02840
2. L-glutamate + ATP => γ-L-glutamyl 5-phosphate + ADP (EC 2.7.2.11; GLUTKIN-RXN)
   enzyme: glutamate 5-kinase, encoded by Bradi1g47526, Bradi2g23507, Bradi2g54920
3. γ-L-glutamyl 5-phosphate + NADPH + H+ => L-glutamate 5-semialdehyde + phosphate + NADP+ (EC 1.2.1.41; GLUTSEMIALDEHYDROG-RXN)
   enzyme: glutamate-5-semialdehyde dehydrogenase, encoded by Bradi1g47526, Bradi2g23507, Bradi2g54920
4. an electron-transfer quinone + L-proline [in] => an electron-transfer quinol + H+ [in] + (S)-1-pyrroline-5-carboxylate [in] (EC 1.5.5.2; RXN-14903; location: inner membrane (sensu Gram-negative Bacteria))
   enzyme: proline dehydrogenase, encoded by Bradi3g32880
5. H+ + H2O + (S)-1-pyrroline-5-carboxylate <=> L-glutamate 5-semialdehyde (SPONTPRO-RXN; spontaneous)
6. L-glutamate + L-glutamate 5-semialdehyde => L-ornithine + 2-oxoglutarate (EC 2.6.1.13; ORNITHINE-GLU-AMINOTRANSFERASE-RXN)
   enzyme: ornithine aminotransferase, encoded by Bradi1g13827
   follows step 3
7. H2O + L-arginine => urea + L-ornithine (EC 3.5.3.1; ARGINASE-RXN)
   enzyme: arginase, encoded by Bradi5g02160
8. L-ornithine + carbamoyl phosphate <=> H+ + L-citrulline + phosphate (EC 2.1.3.3; ORNCARBAMTRANSFER-RXN)
   enzyme: ornithine carbamoyltransferase, encoded by Bradi3g52727
   follows step 6

Genes (40): Bradi1g19080, Bradi1g34070, Bradi1g67700, Bradi2g17192, Bradi2g46670, Bradi1g59870, Bradi1g72950, Bradi1g74300, Bradi3g02840, Bradi2g41480, Bradi3g05360, Bradi3g20590, Bradi2g14730, Bradi2g15810, Bradi2g43640, Bradi2g45390, Bradi4g04870, Bradi1g65540, Bradi2g21050, Bradi2g41675, Bradi4g03827, Bradi4g45010, Bradi1g13490, Bradi3g20890, Bradi5g00860, Bradi5g00891, Bradi1g03260, Bradi1g67240, Bradi5g12580, Bradi4g16830, Bradi4g17046, Bradi4g17052, Bradi5g23667, Bradi1g47526, Bradi2g23507, Bradi2g54920, Bradi3g32880, Bradi1g13827, Bradi5g02160, Bradi3g52727

Identifier: CITRULBIO-PWY
Pathway class: L-citrulline Biosynthesis
Linked pathways: L-proline -> L-proline biosynthesis I (from L-glutamate); L-glutamine -> L-glutamine biosynthesis I
Evidence in the reference record: computational

Summary (from the reference record of this pathway):
General Information: L-citrulline is a non-standard amino acid that is not normally incorporated into proteins during protein synthesis. The name citrulline was coined in 1930 from Citrullus lanatus var lanatus, the Latin name of the watermelon, from which it was first isolated. Citrulline might be an import metabolite involved in the shuttling of nitrogen between the mitochondrion and chloroplast. The existence of an ornithine-citrulline shuttle has been speculated. This shuttle would allow the safe transport of the toxic metabolite ammonia in the form of amino acids. The ornithine-citrulline shuttle also provides a means for the transport of carbon dioxide from mitochondria to plastids [PMID 16143558]. L-ornithine is an important precursor in the biosynthesis of polyamines. Note on the pathway's relevance in Arabidopsis: To the best of our knowledge, the pathway presented here has not been confirmed although all the steps of which it is composed have enzymes associated to them (experimentally demonstrated or not). For this reason, we have kept this pathway in the database until further evidence proves or disprove its existence. In plants, the conversion of L-glutamate to L-glutamate-5-semialdehyde is catalyzed by a bifunctional enzyme, δ1-pyrroline-5-carboxylate synthetase, that has both γ-glutamyl kinase and γ-glutamyl phosphate reductase activities [PMID 9223347].
